Isoleucine, leucine, valine biosynthesis in Agreia COWG

Genome GCF_904528075.1 (Actinomycetota); 10 of 11 orthologous groups present.

- IlvA, Threonine deaminase (COG1171; EC 4.3.1.19): AGREI_RS10080 (WP_237657239.1, 400 aa)
- IlvB, Acetolactate synthase large subunit (COG0028; EC 2.2.1.6): AGREI_RS04250 (WP_255562370.1, 590 aa), AGREI_RS08995 (WP_202562893.1, 584 aa)
- IlvH, Acetolactate synthase small subunit (COG0440; EC 2.2.1.6): AGREI_RS04255 (WP_202566272.1, 169 aa)
- IlvC, Ketol-acid reductoisomerase (COG0059; EC 1.1.1.86): AGREI_RS04260 (WP_202566273.1, 341 aa)
- IlvD, Dihydroxyacid dehydratase (COG0129; EC 4.2.1.9): AGREI_RS04245 (WP_202566270.1, 564 aa), AGREI_RS16775 (WP_237657279.1, 559 aa)
- LeuA, Isopropylmalate synthase (COG0119; EC 2.3.3.13): AGREI_RS08460 (WP_202562800.1, 588 aa)
- LeuC, 3-isopropylmalate dehydratase large subunit (COG0065; EC 4.2.1.33): AGREI_RS04455 (WP_237657142.1, 490 aa)
- LeuD, 3-isopropylmalate dehydratase small subunit (COG0066; EC 4.2.1.33): AGREI_RS04460 (WP_202566309.1, 198 aa)
- IlvE, Branched-chain amino acid aminotransferase (COG0115; EC 2.6.1.42): AGREI_RS00155 (WP_202565563.1, 287 aa), AGREI_RS04320 (WP_202566284.1, 368 aa), AGREI_RS06070 (WP_237657165.1, 260 aa), AGREI_RS09450 (WP_202563112.1, 284 aa)
- AspB, Alanine aminotransferase (COG0436; EC 2.6.1.2): AGREI_RS02705 (WP_202566014.1, 400 aa), AGREI_RS09525 (WP_202563167.1, 398 aa), AGREI_RS09855 (WP_304503186.1, 366 aa)
Not found in this genome: TyrB (COG1448)
